DNA replication in Globisporangium ultimum DAOM BR144

Class: Genetic information processing. Proteins placed by automatic annotation (unreviewed entries).

Member: ribonucleoside-diphosphate reductase (EC 1.17.4.1). Genes: PYU1_G004817 (K3WIN6)
  a 2'-deoxyribonucleoside 5'-diphosphate + [thioredoxin]-disulfide + H2O = a ribonucleoside 5'-diphosphate + [thioredoxin]-dithiol [RHEA:23252]
